Arginine and proline metabolism in Niabella soli DSM 19437 JS13 8 DSM 19437
Subsystem of EMBL GEMs Niabella soli DSM 19437 JS13 8 DSM 19437, a genome-scale metabolic model of Niabella soli DSM 19437 JS13 8 DSM 19437. It holds 23 reactions and 18 genes.
The model file names no subsystems; reactions are grouped by the subsystem or pathway that their identifiers have in BiGG, VMH, KEGG or MetaCyc, so a group may be only a fragment of its pathway.

1. Acetylornithine deacetylase, EC 3.5.1.16
   N2-Acetyl-L-ornithine + H2O -> Acetate + Ornithine  (cytosol)
   Genes: WP_008587691.1

2. Ornithine carbamoyltransferase, EC 2.1.3.3
   Carbamoyl phosphate + Ornithine <-> L-Citrulline + H+ + Phosphate  (cytosol)
   Genes: WP_008587698.1

3. Argininosuccinate synthase, EC 6.3.4.5
   L-Aspartate + ATP + L-Citrulline -> AMP + N(omega)-(L-Arginino)succinate + H+ + Diphosphate  (cytosol)
   Genes: WP_008585552.1

4. Argininosuccinate lyase, EC 4.3.2.1
   N(omega)-(L-Arginino)succinate <-> L-Arginine + Fumarate  (cytosol)
   Genes: WP_008587689.1

5. Arginine decarboxylase, EC 4.1.1.19
   L-Arginine + H+ -> Agmatine + CO2  (cytosol)
   Genes: WP_008582074.1

6. Agmatinase, EC 3.5.3.11
   Agmatine + H2O -> Putrescine + Urea  (cytosol)
   Genes: WP_008582355.1

7. Putrescine Transaminase, EC 2.6.1.82
   2-Oxoglutarate + Putrescine -> 4-Aminobutanal + L-Glutamate  (cytosol)
   Genes: WP_025298899.1

8. Aminobutyraldehyde dehydrogenase, EC 1.2.1.3
   4-Aminobutanal + H2O + NAD+ -> 4-Aminobutanoate + 2 H+ + NADH  (cytosol)
   Genes: WP_008587962.1

9. 4-aminobutyrate transaminase, EC 2.6.1.19
   4-Aminobutanoate + 2-Oxoglutarate -> L-Glutamate + Succinic semialdehyde  (cytosol)
   Genes: WP_008587425.1

10. N-acetylglutamate synthase, EC 2.3.1.1
   Acetyl-CoA + L-Glutamate -> N-Acetyl-L-glutamate + CoA + H+  (cytosol)

11. Acetylglutamate kinase, EC 2.7.2.8
   N-Acetyl-L-glutamate + ATP -> N-Acetyl-L-glutamyl 5-phosphate + ADP  (cytosol)
   Genes: WP_008587694.1

12. N-acetyl-g-glutamyl-phosphate reductase, EC 1.2.1.38
   N-Acetyl-L-glutamate 5-semialdehyde + NADP+ + Phosphate <-> N-Acetyl-L-glutamyl 5-phosphate + H+ + NADPH  (cytosol)
   Genes: WP_008585555.1

13. Acetylornithine transaminase, EC 2.6.1.11
   N2-Acetyl-L-ornithine + 2-Oxoglutarate <-> N-Acetyl-L-glutamate 5-semialdehyde + L-Glutamate  (cytosol)
   Genes: WP_008587700.1 or WP_025298899.1

14. N-acetylornithine deacetylase
   N-Acetyl-L-glutamate 5-semialdehyde + H2O -> Acetate + L-Glutamate 5-semialdehyde  (cytosol)
   Genes: WP_008587691.1

15. L-glutamate 5-semialdehyde dehydratase (spontaneous)
   L-Glutamate 5-semialdehyde -> 1-Pyrroline-5-carboxylate + H+ + H2O  (cytosol)
   Genes: none (spontaneous)

16. 1-pyrroline-5-carboxylate dehydrogenase, EC 1.5.1.12
   1-Pyrroline-5-carboxylate + 2 H2O + NAD+ -> L-Glutamate + H+ + NADH  (cytosol)
   Genes: WP_008583842.1 or WP_008584297.1

17. Pyrroline-5-carboxylate reductase, EC 1.5.1.2
   1-Pyrroline-5-carboxylate + 2 H+ + NADPH -> NADP+ + L-Proline  (cytosol)
   Genes: WP_008582371.1

18. Proline dehydrogenase, EC 1.5.99.8
   FAD + L-Proline -> 1-Pyrroline-5-carboxylate + FADH2 + H+  (cytosol)
   Genes: WP_008583842.1

19. Pyrroline-5-carboxylate reductase(nadh), EC 1.5.99.8
   1-Pyrroline-5-carboxylate + 2 H+ + NADH -> NAD+ + L-Proline  (cytosol)
   Genes: WP_008582371.1

20. Succinate-semialdehyde dehydrogenase (NAD), EC 1.2.1.24
   H2O + NAD+ + Succinic semialdehyde -> 2 H+ + NADH + Succinate  (cytosol)
   Genes: WP_008583598.1

21. Succinate-semialdehyde dehydrogenase (NADP), EC 1.2.1.79
   H2O + NADP+ + Succinic semialdehyde -> 2 H+ + NADPH + Succinate  (cytosol)
   Genes: WP_008583598.1

22. Ornithine transaminase, EC 2.6.1.13
   2-Oxoglutarate + Ornithine -> L-Glutamate + L-Glutamate 5-semialdehyde  (cytosol)
   Genes: WP_025298899.1

23. Carbamoyl-phosphate synthase (glutamine-hydrolysing), EC 6.3.5.5
   2 ATP + L-Glutamine + H2O + Bicarbonate -> 2 ADP + Carbamoyl phosphate + L-Glutamate + 2 H+ + Phosphate  (cytosol)
   Genes: WP_008582978.1 or WP_008586614.1 or (WP_008582978.1 and WP_008586614.1)

Genes: WP_008587425.1, WP_008587962.1, WP_008587694.1, WP_008587691.1, WP_008587700.1, WP_025298899.1, WP_008582355.1, WP_008585555.1, WP_008582074.1, WP_008587689.1, WP_008585552.1, WP_008582978.1, WP_008586614.1, WP_008587698.1, WP_008583842.1, WP_008584297.1, WP_008582371.1, WP_008583598.1